Folate Metabolism in Bartonella bacilliformis KC583 KC583 ATCC 35685
Subsystem of EMBL GEMs Bartonella bacilliformis KC583 KC583 ATCC 35685, a genome-scale metabolic model of Bartonella bacilliformis KC583 KC583 ATCC 35685. It holds 6 reactions and 4 genes.
The model file names no subsystems; reactions are grouped by the subsystem or pathway that their identifiers have in BiGG, VMH, KEGG or MetaCyc, so a group may be only a fragment of its pathway.

reaction | equation | compartment | EC | gene rule | PMID
Folate reductase | NADPH + Folate -> 7,8-Dihydrofolate + NADP+ | cytosol | 1.5.1.3 | BARBAKC583_RS04475 | -
Glycolaldehyde dehydrogenase | Glycolaldehyde + H2O + NAD+ -> Glycolate + 2 H+ + NADH | cytosol | 1.2.1.21 | - | -
Methylenetetrahydrofolate dehydrogenase (NADP) | 5,10-Methylenetetrahydrofolate + NADP+ <-> 5,10-Methenyltetrahydrofolate + NADPH | cytosol | 1.5.1.5 | folD | -
Methenyltetrahydrofolate cyclohydrolase | H2O + 5,10-Methenyltetrahydrofolate <-> 10-Formyltetrahydrofolate + H+ | cytosol | 3.5.4.9 | folD | -
Tetrahydrofolate aminomethyltransferase | H2O + 5,10-Methenyltetrahydrofolate -> 5-Formyltetrahydrofolate + H+ | cytosol | 2.1.2.10 | glyA | -
5 formethyltetrahydrofolate cyclo ligase | 5-Formyltetrahydrofolate + ATP -> ADP + 5,10-Methenyltetrahydrofolate + Phosphate | cytosol | 6.3.3.2 | BARBAKC583_RS00985 | -